Pyridoxal 5'-phosphate salvage in Peromyscus maniculatus bairdii

Class: Cofactor metabolism. Proteins placed by automatic annotation (unreviewed entries).

Sub-pathway: pyridoxal 5'-phosphate from pyridoxal
Step 1 of 1: pyridoxal kinase (EC 2.7.1.35). Genes: LOC102922194 (A0A8C8U113), ENSPEMG00000023225.2 (A0A8C8W3S3)
  pyridoxal + ATP = pyridoxal 5'-phosphate + ADP + H(+) [RHEA:10224]
  pyridoxamine + ATP = pyridoxamine 5'-phosphate + ADP + H(+) [RHEA:25104]
  pyridoxine + ATP = pyridoxine 5'-phosphate + ADP + H(+) [RHEA:25108]
Step 1 of 1: pyridoxal kinase (EC 2.7.1.35). Genes: ENSPEMG00000023225.2 (A0A8C8UDS3)
  pyridoxal + ATP = pyridoxal 5'-phosphate + ADP + H(+) [RHEA:10224]
  pyridoxine + ATP = pyridoxine 5'-phosphate + ADP + H(+) [RHEA:25108]
  pyridoxamine + ATP = pyridoxamine 5'-phosphate + ADP + H(+) [RHEA:25104]

Sub-pathway: pyridoxal 5'-phosphate from pyridoxine 5'-phosphate
Step 1 of 1: pyridoxal 5'-phosphate synthase (EC 1.4.3.5). Genes: Pnpo (A0A6I9KVL3)
  pyridoxine 5'-phosphate + O2 = pyridoxal 5'-phosphate + H2O2 [RHEA:15149]
  pyridoxamine 5'-phosphate + O2 + H2O = pyridoxal 5'-phosphate + H2O2 + NH4(+) [RHEA:15817]
